AMP biosynthesis via salvage pathway in Brumimicrobium aurantiacum

Class: Purine metabolism. Proteins placed by automatic annotation (unreviewed entries).

Sub-pathway: AMP from ADP
Step 1 of 1: adenylate kinase (EC 2.7.4.3). Genes: adk (DXU93_08645, A0A3E1EY59)
  AMP + ATP = 2 ADP [RHEA:12973]
